Cell cycle organisation > cytokinesis > preprophase microtubule organization
Secale cereale, MapMan bin assignment (PLAZA 5.0)

Identifier: 13.4.1
Parent bin: Cell cycle organisation > cytokinesis
Child terms with annotated genes: Cell cycle organisation > cytokinesis > preprophase microtubule organization > microtubule-associated protein (MOR1) (1); Cell cycle organisation > cytokinesis > preprophase microtubule organization > TON1-TRM-PP2A (TTP) preprophase band formation complex (13); Cell cycle organisation > cytokinesis > preprophase microtubule organization > mitosis division plane protein (TAN1) (1); Cell cycle organisation > cytokinesis > preprophase microtubule organization > microtubule orientation regulator (CLASP) (5); Cell cycle organisation > cytokinesis > preprophase microtubule organization > microtubule orientation-stabilizing factor (SABRE) (1); Cell cycle organisation > cytokinesis > preprophase microtubule organization > microtubule-based motor protein (Kinesin-14) (6)

Cell cycle organisation > cytokinesis > preprophase microtubule organization > microtubule-associated protein (MOR1) (1):
- GWHGASIY016365

Cell cycle organisation > cytokinesis > preprophase microtubule organization > TON1-TRM-PP2A (TTP) preprophase band formation complex (13):
GWHGASIY001873, GWHGASIY007409, GWHGASIY008399, GWHGASIY025604, GWHGASIY025710, GWHGASIY026900, GWHGASIY026902, GWHGASIY029232, GWHGASIY031776, GWHGASIY037784, GWHGASIY040026, GWHGASIY041176, GWHGASIY042632

Cell cycle organisation > cytokinesis > preprophase microtubule organization > mitosis division plane protein (TAN1) (1):
- GWHGASIY003675

Cell cycle organisation > cytokinesis > preprophase microtubule organization > microtubule orientation regulator (CLASP) (5):
GWHGASIY043622 GWHGASIY009482 GWHGASIY038741 GWHGASIY032162 GWHGASIY029283

Cell cycle organisation > cytokinesis > preprophase microtubule organization > microtubule orientation-stabilizing factor (SABRE) (1):
- GWHGASIY018145

Cell cycle organisation > cytokinesis > preprophase microtubule organization > microtubule-based motor protein (Kinesin-14) (6):
GWHGASIY010884, GWHGASIY010885, GWHGASIY036817, GWHGASIY042985, GWHGASIY043354, GWHGASIY043677
